Nucleotide metabolism > purines > salvage pathway > adenosine kinase
Solanum tuberosum, MapMan bin assignment (PLAZA 5.0)

Identifier: 6.1.3.3
Parent bin: Nucleotide metabolism > purines > salvage pathway

Genes assigned to this bin (2):
- PGSC0003DMG400021550
- PGSC0003DMG400031364
